Organism: Microvirga guangxiensis. Proteins placed by automatic annotation (unreviewed entries).

Other members. Genes: SAMN02927923_02394 (A0A1G5IZM0), SAMN02927923_03481 (A0A1G5KP30), SAMN02927923_03465 (A0A1G5KQL6)

Pathway: osmoregulated periplasmic glucan (OPG) biosynthesis (glycan metabolism) in Microvirga guangxiensis.
